Organism: Vaccinium macrocarpon
Source: MapMan bin assignment (PLAZA 5.0)

Genes assigned to this bin (2):
- vmacro09145
- vmacro04269

MapMan bin: RNA biosynthesis > RNA polymerase III-dependent transcription > TATA-box-binding protein (TBP)
Identifier: 15.4.1
Parent bin: RNA biosynthesis > RNA polymerase III-dependent transcription
